# Neomycin, kanamycin and gentamicin biosynthesis - Breznakiella homolactica
KEGG pathway bhc00524
Organism: Breznakiella homolactica (Prokaryotes > Bacteria > Spirochaetota > Breznakiella)
Derived from the reference map by orthology, which does not show that the pathway is active here.
Class: Metabolism > Biosynthesis of other secondary metabolites

Reactions
  D-Glucose => D-Glucose 6-phosphate. ATP + D-Glucose <=> ADP + D-Glucose 6-phosphate (R00299, EC 2.7.1.1, 2.7.1.2). Catalysed by hexokinase: JFL75_08330; glucokinase: JFL75_00920.
